Dennd6b
Organism: Mus musculus (translated from human by orthology)
Evidence: text mining, prediction, high-throughput screens or automatic expansion of pathway diagrams; not curated as such by hand
Identifier: Q9D9V7
Protein name: Protein DENND6B

Text-mined or predicted regulation:
- Transcription factors without a cited paper, each regulates transcription of Dennd6b: Egr1, Foxp1, Hnf4a, Vdr [PAZAR, DoRothEA confidence D]